# Cell cycle organisation > DNA replication > maturation

Organism: Chenopodium quinoa
Source: MapMan bin assignment (PLAZA 5.0)

Cell cycle organisation > DNA replication > maturation > ribonuclease H2 complex (6):
AUR62041514 LOC110683805 LOC110697482 LOC110710361 LOC110730100 LOC110732625

Cell cycle organisation > DNA replication > maturation > flap structure-specific endonuclease (FEN1) (2):
- AUR62017868
- LOC110681967 (flap endonuclease 1)

Cell cycle organisation > DNA replication > maturation > DNA ligase (LIG1) (2):
- AUR62014959
- LOC110730889 (DNA ligase 1-like)

Cell cycle organisation > DNA replication > maturation > auxiliary factor (JHS1/DNA2) (2):
LOC110720447, LOC110721596

Identifier: 13.2.4
Parent bin: Cell cycle organisation > DNA replication
Child terms with annotated genes: Cell cycle organisation > DNA replication > maturation > ribonuclease H2 complex (6); Cell cycle organisation > DNA replication > maturation > flap structure-specific endonuclease (FEN1) (2); Cell cycle organisation > DNA replication > maturation > DNA ligase (LIG1) (2); Cell cycle organisation > DNA replication > maturation > auxiliary factor (JHS1/DNA2) (2)
